A KEGG organism pathway
Organism: Roseovarius pelagicus (Prokaryotes > Bacteria > Alphaproteobacteria > Roseovarius)
Derived from the reference map by orthology, which does not show that the pathway is active here.

[Reactions]
Phosphonoacetaldehyde => Phosphonoacetate. Phosphonoacetaldehyde + NAD+ + H2O <=> Phosphonoacetate + NADH + H+ (R04251, EC 1.2.1.-). Catalysed by phosphonoacetaldehyde dehydrogenase: phnY (N7U68_03955), phnY (N7U68_09775).
Phosphonoacetate => Acetate. Phosphonoacetate + H2O <=> Acetate + Orthophosphate (R00318, EC 3.11.1.2). Catalysed by phosphonoacetate hydrolase: phnA (N7U68_03960), phnA (N7U68_09780).
alpha-D-Ribose 1-methylphosphonate 5-triphosphate => alpha-D-Ribose 1-methylphosphonate 5-phosphate. alpha-D-Ribose 1-methylphosphonate 5-triphosphate + H2O <=> alpha-D-Ribose 1-methylphosphonate 5-phosphate + Diphosphate (R10186, EC 3.6.1.63). Catalysed by alpha-D-ribose 1-methylphosphonate 5-triphosphate diphosphatase: N7U68_16285.
alpha-D-Ribose 1,2-cyclic phosphate 5-phosphate => D-Ribose 1,5-bisphosphate. alpha-D-Ribose 1,2-cyclic phosphate 5-phosphate + H2O <=> D-Ribose 1,5-bisphosphate (R10205, EC 3.1.4.55). Catalysed by phosphoribosyl 1,2-cyclic phosphate phosphodiesterase: N7U68_19555.
2-Aminoethylphosphonate => Phosphonoacetaldehyde. 2-Aminoethylphosphonate + Pyruvate <=> Phosphonoacetaldehyde + L-Alanine (R04152, EC 2.6.1.37). Catalysed by 2-aminoethylphosphonate-pyruvate transaminase: N7U68_03965.

The pathway described above: Phosphonate and phosphinate metabolism - Roseovarius pelagicus
KEGG pathway rpel00440
Class: Metabolism > Metabolism of other amino acids
